Pathway: Protein export - Pseudomonas marginalis
KEGG pathway pmab03060
Organism: Pseudomonas marginalis (Prokaryotes > Bacteria > other Gammaproteobacteria > Pseudomonas)
Genes are placed on KEGG's reference pathway by orthology. The organism may not use every step.
Only part of this genome's gene assignments is listed here.
Class: Genetic Information Processing > Folding, sorting and degradation

## Genes
ffs (U0037_22970): signal recognition particle 4.5S RNA [K01983]
secA (U0037_24690): preprotein translocase subunit SecA [K03070; EC 7.4.2.8]
secB (U0037_01705): preprotein translocase subunit SecB [K03071]
secE (U0037_27805): preprotein translocase subunit SecE [K03073]
secF (U0037_25400): preprotein translocase subunit SecF [K03074]
secG (U0037_26380): preprotein translocase subunit SecG [K03075]
secY (U0037_27640): preprotein translocase subunit SecY [K03076]
lepB (U0037_00800): signal peptidase I [K03100; EC 3.4.21.89]
lepB (U0037_05320): signal peptidase I [K03100; EC 3.4.21.89]
lspA (U0037_03870): signal peptidase II [K03101; EC 3.4.23.36]
ffh (U0037_25100): signal recognition particle subunit SRP54 [K03106; EC 3.6.5.4]
ftsY (U0037_29045): fused signal recognition particle receptor [K03110]
tatB (U0037_01920): sec-independent protein translocase protein TatB [K03117]
tatC (U0037_01915): sec-independent protein translocase protein TatC [K03118]
yajC (U0037_25410): preprotein translocase subunit YajC [K03210]
yidC (U0037_30810): YidC/Oxa1 family membrane protein insertase [K03217]
